Thiamine biosynthesis in Rheinheimera mangrovi LHK132

Genome GCF_003990335.1 (Gammaproteobacteria); 7 of 11 orthologous groups present.

- ThiC, 4-amino-2-methyl-5-hydroxymethylpyrimidine (HMP) synthase ThiC (COG0422; EC 4.1.99.17): EK374_RS02080 (WP_127019673.1, 649 aa)
- ThiD, Hydroxymethylpyrimidine/phosphomethylpyrimidine kinase (COG0351; EC 2.7.1.49;EC 2.7.4.7): EK374_RS02060 (WP_127019668.1, 509 aa)
- ThiS, Sulfur carrier protein ThiS (COG2104): EK374_RS02070 (WP_127019670.1, 70 aa)
- ThiE, Thiamine monophosphate synthase (COG0352; EC 2.5.1.3): EK374_RS02060 (WP_127019668.1, 509 aa)
- ThiI, Adenylyl- and sulfurtransferase ThiI (COG0301; EC 2.8.1.4): EK374_RS12765 (WP_127024175.1, 487 aa)
- ThiG, Thiazole synthase ThiGH, ThiG subunit (COG2022; EC 2.8.1.10): EK374_RS02065 (WP_127019669.1, 264 aa)
- ThiL, Thiamine monophosphate kinase (COG0611; EC 2.7.4.16): EK374_RS12805 (WP_127024200.1, 319 aa)
Not found in this genome: ThiH (COG1060), ThiM (COG2145), ThiN (COG1564), ThiR (COG1992)
